L-arginine biosynthesis in Blastococcus saxobsidens

Class: Amino-acid biosynthesis. Proteins placed by automatic annotation (unreviewed entries).

Sub-pathway: N(2)-acetyl-L-ornithine from L-glutamate
Step 1 of 4: amino-acid N-acetyltransferase (EC 2.3.1.1); glutamate N-acetyltransferase (EC 2.3.1.35). Genes: argJ (BKA19_1258, A0A4Q7Y3V4)
  L-glutamate + acetyl-CoA = N-acetyl-L-glutamate + CoA + H(+) [RHEA:24292]
  N(2)-acetyl-L-ornithine + L-glutamate = N-acetyl-L-glutamate + L-ornithine [RHEA:15349]
Step 2 of 4: acetylglutamate kinase (EC 2.7.2.8). Genes: argB (BKA19_1259, A0A4Q7Y4P9)
  N-acetyl-L-glutamate + ATP = N-acetyl-L-glutamyl 5-phosphate + ADP [RHEA:14629]
Step 3 of 4: N-acetyl-gamma-glutamyl-phosphate reductase (EC 1.2.1.38). Genes: argC (BKA19_1257, A0A4V2G235)
  N-acetyl-L-glutamate 5-semialdehyde + phosphate + NADP(+) = N-acetyl-L-glutamyl 5-phosphate + NADPH + H(+) [RHEA:21588]
Step 4 of 4: acetylornithine transaminase (EC 2.6.1.11). Genes: argD (BKA19_1260, A0A4Q7Y6L9)
  N(2)-acetyl-L-ornithine + 2-oxoglutarate = N-acetyl-L-glutamate 5-semialdehyde + L-glutamate [RHEA:18049]

Sub-pathway: carbamoyl phosphate from bicarbonate
Step 1 of 1: carbamoyl-phosphate synthase (glutamine-hydrolyzing) (EC 6.3.5.5). Genes: carA (BKA19_1155, A0A4Q7Y6C8)
  hydrogencarbonate + L-glutamine + 2 ATP + H2O = carbamoyl phosphate + L-glutamate + 2 ADP + phosphate + 2 H(+) [RHEA:18633]
  L-glutamine + H2O = L-glutamate + NH4(+) [RHEA:15889]
Step 1 of 1: carbamoyl-phosphate synthase (glutamine-hydrolyzing) (EC 6.3.5.5); carbamoyl-phosphate synthase (ammonia) (EC 6.3.4.16). Genes: carB (BKA19_1156, A0A4Q7Y3V7)
  hydrogencarbonate + L-glutamine + 2 ATP + H2O = carbamoyl phosphate + L-glutamate + 2 ADP + phosphate + 2 H(+) [RHEA:18633]
  hydrogencarbonate + NH4(+) + 2 ATP = carbamoyl phosphate + 2 ADP + phosphate + 2 H(+) [RHEA:18029]

Sub-pathway: L-arginine from L-ornithine and carbamoyl phosphate
Step 2 of 3: argininosuccinate synthase (EC 6.3.4.5). Genes: argG (BKA19_1732, A0A4Q7Y769)
  L-citrulline + L-aspartate + ATP = 2-(N(omega)-L-arginino)succinate + AMP + diphosphate + H(+) [RHEA:10932]
Step 3 of 3: argininosuccinate lyase (EC 4.3.2.1). Genes: argH (BKA19_1263, A0A4Q7Y428)
  2-(N(omega)-L-arginino)succinate = fumarate + L-arginine [RHEA:24020]

Not placed at a step:
Other members. Genes: argR (BKA19_1262, A0A4Q7Y660)
